N(7)-methylguanine-tRNA biosynthesis in Mycolicibacterium fluoranthenivorans

Class: tRNA modification. Proteins placed by automatic annotation (unreviewed entries).

Member: tRNA (guanine(46)-N(7))-methyltransferase (EC 2.1.1.33). Genes: trmB (FHU31_000487, A0A7X5R595)
  guanosine(46) in tRNA + S-adenosyl-L-methionine = N(7)-methylguanosine(46) in tRNA + S-adenosyl-L-homocysteine [RHEA:42708]
